MapMan bin: Enzyme classification > EC_1 oxidoreductases > EC_1.4 oxidoreductase acting on CH-NH2 group of donor
Species: Vaccinium macrocarpon
Database: MapMan bin assignment (PLAZA 5.0)
Identifier: 50.1.4
Parent bin: Enzyme classification > EC_1 oxidoreductases

Genes assigned to this bin (3):
- vmacro16206
- vmacro16639
- vmacro22331
